A KEGG organism pathway
Organism: Abiotrophia defectiva (Prokaryotes > Bacteria > Bacilli > Abiotrophia)
Genes are placed on KEGG's reference pathway by orthology. The organism may not use every step.
Only part of this genome's gene assignments is listed here.

[Reaction sequence 1]
1) L-Aspartate => 4-Phospho-L-aspartate. ATP + L-Aspartate <=> ADP + 4-Phospho-L-aspartate (R00480, EC 2.7.2.4). Catalysed by aspartate kinase: FOC79_05900.
2) 4-Phospho-L-aspartate => L-Aspartate 4-semialdehyde. L-Aspartate 4-semialdehyde + Orthophosphate + NADP+ <=> 4-Phospho-L-aspartate + NADPH + H+ (R02291, EC 1.2.1.11). Catalysed by aspartate-semialdehyde dehydrogenase: FOC79_00690.
3) L-Aspartate 4-semialdehyde <=> L-Homoserine. L-Homoserine + NAD+ <=> L-Aspartate 4-semialdehyde + NADH + H+ (R01773, EC 1.1.1.3). Catalysed by homoserine dehydrogenase: FOC79_05905. Alternatively: L-Homoserine + NADP+ <=> L-Aspartate 4-semialdehyde + NADPH + H+ (R01775, EC 1.1.1.3). Catalysed by homoserine dehydrogenase: FOC79_05905.
4) L-Homoserine => O-Phospho-L-homoserine. ATP + L-Homoserine <=> ADP + O-Phospho-L-homoserine (R01771, EC 2.7.1.39). Catalysed by homoserine kinase: FOC79_05910.
5) O-Phospho-L-homoserine => L-Threonine. O-Phospho-L-homoserine + H2O <=> L-Threonine + Orthophosphate (R01466, EC 4.2.3.1). Catalysed by threonine synthase: FOC79_06675.

[Further reactions]
- Glycine <=> L-Serine. 5,10-Methylenetetrahydrofolate + Glycine + H2O <=> Tetrahydrofolate + L-Serine (R00945, EC 2.1.2.1). Catalysed by glycine hydroxymethyltransferase: FOC79_01640.
- L-Serine => Pyruvate. L-Serine <=> Pyruvate + Ammonia (R00220, EC 4.3.1.17). Catalysed by L-serine dehydratase: FOC79_07475, sdaAA (FOC79_07480).
- Dihydrolipoylprotein => Lipoylprotein. Dihydrolipoylprotein + NAD+ <=> Lipoylprotein + NADH + H+ (R03815, EC 1.8.1.4). Catalysed by dihydrolipoyl dehydrogenase: lpdA (FOC79_09460).
- L-Threonine <=> Glycine. L-Threonine <=> Glycine + Acetaldehyde (R00751, EC 4.1.2.48). Catalysed by threonine aldolase: FOC79_05460.
- Glycine <=> L-Allothreonine. L-Allothreonine <=> Glycine + Acetaldehyde (R06171, EC 4.1.2.48). Catalysed by threonine aldolase: FOC79_05460.
- L-Serine => Phosphatidylserine. CDP-diacylglycerol + L-Serine <=> CMP + Phosphatidylserine (R01800, EC 2.7.8.8). Catalysed by CDP-diacylglycerol---serine O-phosphatidyltransferase: FOC79_02065, FOC79_06100.
- L-Serine => L-Tryptophan. L-Serine + Indoleglycerol phosphate <=> L-Tryptophan + D-Glyceraldehyde 3-phosphate + H2O (R02722, EC 4.2.1.20). Catalysed by tryptophan synthase beta chain: trpB (FOC79_07740).
- 2-Phospho-D-glycerate <=> 3-Phospho-D-glycerate (R01518, EC 5.4.2.11, 5.4.2.12). Catalysed by 2,3-bisphosphoglycerate-dependent phosphoglycerate mutase: gpmA (FOC79_09290); 2,3-bisphosphoglycerate-independent phosphoglycerate mutase: FOC79_01370.

This pathway is Glycine, serine and threonine metabolism - Abiotrophia defectiva.
KEGG pathway adc00260
Class: Metabolism > Amino acid metabolism

[Modules complete in this genome]
- Threonine biosynthesis, aspartate => homoserine => threonine (M00018)
